Organism: Durio zibethinus
Source: MapMan bin assignment (PLAZA 5.0)

Genes assigned to this bin (1):
- Duzib168G1036

MapMan bin: Protein biosynthesis > ribosome biogenesis > rRNA biosynthesis > rRNA transcription > rDNA transcriptional regulator (NOF1)
Identifier: 17.1.1.1.2
Parent bin: Protein biosynthesis > ribosome biogenesis > rRNA biosynthesis > rRNA transcription
